MapMan bin: Photosynthesis > calvin cycle > ribose 5-phosphate isomerase
Species: Zea mays
Database: MapMan bin assignment (PLAZA 5.0)
Identifier: 1.2.9
Parent bin: Photosynthesis > calvin cycle

Genes assigned to this bin (1):
- LOC100284771 (uncharacterized LOC100284771)
